Pentose and glucuronate interconversion in Hymenobacter qilianensis

Class: Carbohydrate metabolism. Proteins placed by automatic annotation (unreviewed entries).

Member: mannonate dehydratase (EC 4.2.1.8). Genes: uxuA (H9L05_04685, A0A7H0GXH5), uxuA (H9L05_06060, A0A7H0H0G6)
  D-mannonate = 2-dehydro-3-deoxy-D-gluconate + H2O [RHEA:20097]
